Organism: Solanum lycopersicum
Source: MapMan bin assignment (MapMan store resource 539)

Genes assigned to this bin (12):
- LOC101245679 (growth-regulating factor 4-like)
- LOC101249846 (growth-regulating factor 8-like)
- LOC101252681 (growth-regulating factor 1-like)
- LOC101261864 (growth-regulating factor 3)
- LOC101263989 (growth-regulating factor 4)
- LOC101268132 (growth-regulating factor 3-like)
- LOC104649060 (growth-regulating factor 9)
- Solyc02g092070
- Solyc03g082430
- Solyc07g041640
- Solyc08g075950
- Solyc08g079800

MapMan bin: RNA biosynthesis > transcriptional regulation > GRF-GIF transcription factor complex > component GRF
Identifier: 15.5.50.1
Parent bin: RNA biosynthesis > transcriptional regulation > GRF-GIF transcription factor complex
